Organism: Martelella mediterranea DSM 17316. Proteins placed by automatic annotation (unreviewed entries).

Sub-pathway: sulfite from sulfate
Step 1 of 3: sulfate adenylyltransferase (EC 2.7.7.4). Genes: cysD (Mame_04146, A0A1U9Z6Y3)
  sulfate + ATP + H(+) = adenosine 5'-phosphosulfate + diphosphate [RHEA:18133]
Step 1 of 3: sulfate adenylyltransferase (EC 2.7.7.4); adenylyl-sulfate kinase (EC 2.7.1.25). Genes: cysNC (Mame_04145, A0A1U9Z746)
  sulfate + ATP + H(+) = adenosine 5'-phosphosulfate + diphosphate [RHEA:18133]
  adenosine 5'-phosphosulfate + ATP = 3'-phosphoadenylyl sulfate + ADP + H(+) [RHEA:24152]

Pathway: hydrogen sulfide biosynthesis (sulfur metabolism) in Martelella mediterranea DSM 17316.
